# Arginine and proline metabolism - Bradyrhizobium oligotrophicum
KEGG pathway aol00330
Organism: Bradyrhizobium oligotrophicum (Prokaryotes > Bacteria > Alphaproteobacteria > Bradyrhizobium)
Projected from a reference pathway through KEGG orthologs, so not all of it need apply to this organism.
Class: Metabolism > Amino acid metabolism

Proline biosynthesis, glutamate => proline (module M00015, complete in this genome):
1. L-Glutamate => L-Glutamyl 5-phosphate. ATP + L-Glutamate <=> ADP + L-Glutamyl 5-phosphate (R00239, EC 2.7.2.11). Catalysed by glutamate 5-kinase: S58_04380.
2. L-Glutamyl 5-phosphate => L-Glutamate 5-semialdehyde. L-Glutamate 5-semialdehyde + Orthophosphate + NADP+ <=> L-Glutamyl 5-phosphate + NADPH + H+ (R03313, EC 1.2.1.41). Catalysed by glutamate-5-semialdehyde dehydrogenase: S58_04370.
3. L-Glutamate 5-semialdehyde <=> (S)-1-Pyrroline-5-carboxylate. L-Glutamate 5-semialdehyde <=> (S)-1-Pyrroline-5-carboxylate + H2O (R03314). Non-enzymatic.
4. (S)-1-Pyrroline-5-carboxylate <=> L-Proline. L-Proline + NADP+ <=> (S)-1-Pyrroline-5-carboxylate + NADPH + H+ (R01251, EC 1.5.1.2). Catalysed by pyrroline-5-carboxylate reductase: S58_62080.

Polyamine biosynthesis, arginine => ornithine => putrescine (module M00134, complete in this genome):
1. L-Arginine => L-Ornithine. L-Arginine + H2O <=> L-Ornithine + Urea (R00551, EC 3.5.3.1). Catalysed by arginase: S58_23780.
2. L-Ornithine => Putrescine. L-Ornithine <=> Putrescine + CO2 (R00670, EC 4.1.1.17). Catalysed by ornithine decarboxylase: S58_27710, S58_64300, S58_72400, S58_72410.

Proline degradation, proline => glutamate (module M00970, complete in this genome):
1. L-Proline => (S)-1-Pyrroline-5-carboxylate. L-Proline + Quinone <=> (S)-1-Pyrroline-5-carboxylate + Hydroquinone (R01253, EC 1.5.5.2). Catalysed by RHH-type transcriptional regulator, proline utilization regulon repressor / proline dehydrogenase / delta 1-pyrroline-5-carboxylate dehydrogenase: S58_05630.
2. (S)-1-Pyrroline-5-carboxylate <=> L-Glutamate 5-semialdehyde. L-Glutamate 5-semialdehyde <=> (S)-1-Pyrroline-5-carboxylate + H2O (R03314). Non-enzymatic.
3. L-Glutamate 5-semialdehyde => L-Glutamate. L-Glutamate 5-semialdehyde + NADP+ + H2O <=> L-Glutamate + NADPH + H+ (R13148, EC 1.2.1.88). Catalysed by RHH-type transcriptional regulator, proline utilization regulon repressor / proline dehydrogenase / delta 1-pyrroline-5-carboxylate dehydrogenase: S58_05630.

Proline metabolism (module M00972, partly present):
1. L-Ornithine <=> L-Glutamate 5-semialdehyde. L-Ornithine + 2-Oxoglutarate <=> L-Glutamate 5-semialdehyde + L-Glutamate (R00667, EC 2.6.1.13). Catalysed by ornithine--oxo-acid transaminase: S58_49840.
2. L-Glutamate 5-semialdehyde <=> (S)-1-Pyrroline-5-carboxylate. L-Glutamate 5-semialdehyde <=> (S)-1-Pyrroline-5-carboxylate + H2O (R03314). Non-enzymatic.
3. (S)-1-Pyrroline-5-carboxylate <=> L-Proline. L-Proline + NAD+ <=> (S)-1-Pyrroline-5-carboxylate + NADH + H+ (R01248, EC 1.5.1.2). Catalysed by pyrroline-5-carboxylate reductase: S58_62080. Alternatively: Reaction R01251 (S58_62080), as in step 4 of module M00015.
4. L-Proline => (S)-1-Pyrroline-5-carboxylate. Reaction R01253 (S58_05630), as in step 1 of module M00970.

Polyamine biosynthesis, arginine => agmatine => putrescine => spermidine (module M00133, partly present):
1. L-Arginine => Agmatine. Reaction R00566. No gene is listed for this step.
2. Agmatine => Putrescine. Agmatine + H2O <=> Putrescine + Urea (R01157, EC 3.5.3.11). Catalysed by agmatinase: S58_06640.
3. New starting compound: S-Adenosyl-L-methionine => S-Adenosylmethioninamine. S-Adenosyl-L-methionine + H+ <=> S-Adenosylmethioninamine + CO2 (R00178, EC 4.1.1.50). Catalysed by S-adenosylmethionine decarboxylase: S58_72490.
4. S-Adenosylmethioninamine + Putrescine => Spermidine. S-Adenosylmethioninamine + Putrescine <=> 5'-Methylthioadenosine + Spermidine (R01920, EC 2.5.1.16). Catalysed by spermidine synthase: S58_69800, S58_64960.

GABA biosynthesis, eukaryotes, putrescine => GABA (module M00135, partly present):
1. Putrescine => N-Acetylputrescine. Reaction R01156. No gene is listed for this step.
2. N-Acetylputrescine => N4-Acetylaminobutanal. N-Acetylputrescine + H2O + Oxygen <=> N4-Acetylaminobutanal + Ammonia + Hydrogen peroxide (R04025, EC 1.4.3.4). Catalysed by monoamine oxidase: S58_02720, S58_57110.
3. N4-Acetylaminobutanal => 4-Acetamidobutanoate. N4-Acetylaminobutanal + NAD+ + H2O <=> 4-Acetamidobutanoate + NADH + H+ (R05050, EC 1.2.1.3). Catalysed by aldehyde dehydrogenase (NAD+): S58_41550, S58_45850, S58_51290, S58_60490.
4. 4-Acetamidobutanoate => 4-Aminobutanoate. Reaction R01987. No gene is listed for this step.

Further reactions:
* 4-Guanidinobutanamide => 4-Guanidinobutanoate. 4-Guanidinobutanamide + H2O <=> 4-Guanidinobutanoate + Ammonia (R03180, EC 3.5.1.4). Catalysed by amidase: S58_18290, S58_19960, S58_31620, S58_35670, S58_50800, S58_57790, S58_60410, S58_67020, S58_67270, S58_28320.
* Octopine => L-Arginine. Octopine + H2O + Acceptor <=> L-Arginine + Pyruvate + Reduced acceptor (R12707). Catalysed by octopine oxidase subunit A: S58_21880, S58_43700; octopine oxidase subunit B: S58_21860, S58_43720.
* 4-Aminobutyraldehyde => 4-Aminobutanoate. 4-Aminobutyraldehyde + NADP+ + H2O <=> 4-Aminobutanoate + NADPH + H+ (R01986, EC 1.2.1.3). Catalysed by aldehyde dehydrogenase (NAD+): S58_41550, S58_45850, S58_51290, S58_60490.
* 4-Aminobutyraldehyde => 4-Aminobutanoate. 4-Aminobutyraldehyde + NAD+ + H2O <=> 4-Aminobutanoate + NADH + H+ (R02549, EC 1.2.1.3). Catalysed by aldehyde dehydrogenase (NAD+): S58_41550, S58_45850, S58_51290, S58_60490.
* Putrescine => 4-Aminobutyraldehyde. Putrescine + Pyruvate <=> 4-Aminobutyraldehyde + L-Alanine (R08714, EC 2.6.1.113). Catalysed by putrescine---pyruvate transaminase: S58_53360.
* Creatinine <=> Creatine. Creatinine + H2O <=> Creatine (R01884, EC 3.5.2.10). Catalysed by creatinine amidohydrolase: S58_69400.
* Creatinine => N-Methylhydantoin. Creatinine + H2O <=> N-Methylhydantoin + Ammonia (R02922, EC 3.5.4.21). Catalysed by cytosine/creatinine deaminase: S58_57540.
* N-Methylhydantoin <=> N-Carbamoylsarcosine. ATP + N-Methylhydantoin + 2 H2O <=> ADP + Orthophosphate + N-Carbamoylsarcosine (R03187, EC 3.5.2.14). Catalysed by N-methylhydantoinase A: S58_09270, S58_22040, S58_31040; N-methylhydantoinase B: S58_09280, S58_22030, S58_31030.
* L-Glutamate 5-semialdehyde => L-Glutamate. L-Glutamate 5-semialdehyde + NAD+ + H2O <=> L-Glutamate + NADH + H+ (R00245, EC 1.2.1.88). Catalysed by RHH-type transcriptional regulator, proline utilization regulon repressor / proline dehydrogenase / delta 1-pyrroline-5-carboxylate dehydrogenase: S58_05630.
* (S)-1-Pyrroline-5-carboxylate => L-Glutamate. (S)-1-Pyrroline-5-carboxylate + NAD+ + 2 H2O <=> L-Glutamate + NADH + H+ (R00707, EC 1.2.1.88). Catalysed by RHH-type transcriptional regulator, proline utilization regulon repressor / proline dehydrogenase / delta 1-pyrroline-5-carboxylate dehydrogenase: S58_05630.
* L-1-Pyrroline-3-hydroxy-5-carboxylate => Hydroxyproline. Hydroxyproline + NAD+ <=> L-1-Pyrroline-3-hydroxy-5-carboxylate + NADH + H+ (R03291, EC 1.5.1.2). Catalysed by pyrroline-5-carboxylate reductase: S58_62080.
* L-1-Pyrroline-3-hydroxy-5-carboxylate => Hydroxyproline. Hydroxyproline + NADP+ <=> L-1-Pyrroline-3-hydroxy-5-carboxylate + NADPH + H+ (R03293, EC 1.5.1.2). Catalysed by pyrroline-5-carboxylate reductase: S58_62080.
* L-4-Hydroxyglutamate semialdehyde => L-erythro-4-Hydroxyglutamate. L-erythro-4-Hydroxyglutamate + NADH + H+ <=> L-4-Hydroxyglutamate semialdehyde + NAD+ + H2O (R05051, EC 1.2.1.88). Catalysed by RHH-type transcriptional regulator, proline utilization regulon repressor / proline dehydrogenase / delta 1-pyrroline-5-carboxylate dehydrogenase: S58_05630.
* L-erythro-4-Hydroxyglutamate => (4R)-4-Hydroxy-2-oxoglutarate. L-erythro-4-Hydroxyglutamate + 2-Oxoglutarate <=> (4R)-4-Hydroxy-2-oxoglutarate + L-Glutamate (R05052, EC 2.6.1.1). Catalysed by aspartate aminotransferase: S58_61440.
* L-erythro-4-Hydroxyglutamate => (4R)-4-Hydroxy-2-oxoglutarate. D-Aspartate + (4R)-4-Hydroxy-2-oxoglutarate <=> Oxaloacetate + L-erythro-4-Hydroxyglutamate (R05053, EC 2.6.1.21). Catalysed by D-alanine transaminase: S58_63360.
* L-1-Pyrroline-3-hydroxy-5-carboxylate => L-erythro-4-Hydroxyglutamate. L-1-Pyrroline-3-hydroxy-5-carboxylate + NAD+ + 2 H2O <=> L-erythro-4-Hydroxyglutamate + NADH + H+ (R04444, EC 1.2.1.88). Catalysed by RHH-type transcriptional regulator, proline utilization regulon repressor / proline dehydrogenase / delta 1-pyrroline-5-carboxylate dehydrogenase: S58_05630.
* L-1-Pyrroline-3-hydroxy-5-carboxylate => L-erythro-4-Hydroxyglutamate. L-1-Pyrroline-3-hydroxy-5-carboxylate + NADP+ + 2 H2O <=> L-erythro-4-Hydroxyglutamate + NADPH + H+ (R04445, EC 1.2.1.88). Catalysed by RHH-type transcriptional regulator, proline utilization regulon repressor / proline dehydrogenase / delta 1-pyrroline-5-carboxylate dehydrogenase: S58_05630.
* Peptide => L-Proline. Peptide + H2O <=> L-Proline + Peptide (R00135, EC 3.4.11.5). Catalysed by proline iminopeptidase: S58_18210.

Modules complete in this genome:
* Polyamine biosynthesis, arginine => ornithine => putrescine (M00134)
* Proline biosynthesis, glutamate => proline (M00015)
* Proline degradation, proline => glutamate (M00970)
